Riboflavin biosynthesis in Mucilaginibacter pedocola

Class: Cofactor biosynthesis. Proteins placed by automatic annotation (unreviewed entries).

Sub-pathway: 2-hydroxy-3-oxobutyl phosphate from D-ribulose 5-phosphate
Step 1 of 1: 3,4-dihydroxy-2-butanone-4-phosphate synthase (EC 4.1.99.12); GTP cyclohydrolase II (EC 3.5.4.25). Genes: ribBA (BC343_15145, A0A1S9P8Z7)
  D-ribulose 5-phosphate = (2S)-2-hydroxy-3-oxobutyl phosphate + formate + H(+) [RHEA:18457]
  GTP + 4 H2O = 2,5-diamino-6-hydroxy-4-(5-phosphoribosylamino)-pyrimidine + formate + 2 phosphate + 3 H(+) [RHEA:23704]

Sub-pathway: 5-amino-6-(D-ribitylamino)uracil from GTP
Step 2 of 4: diaminohydroxyphosphoribosylaminopyrimidine deaminase (EC 3.5.4.26); 5-amino-6-(5-phosphoribosylamino)uracil reductase (EC 1.1.1.193). Genes: BC343_03650 (A0A1S9PMJ6)
  2,5-diamino-6-hydroxy-4-(5-phosphoribosylamino)-pyrimidine + H2O + H(+) = 5-amino-6-(5-phospho-D-ribosylamino)uracil + NH4(+) [RHEA:21868]
  5-amino-6-(5-phospho-D-ribitylamino)uracil + NADP(+) = 5-amino-6-(5-phospho-D-ribosylamino)uracil + NADPH + H(+) [RHEA:17845]

Sub-pathway: riboflavin from 2-hydroxy-3-oxobutyl phosphate and 5-amino-6-(D-ribitylamino)uracil
Step 1 of 2: 6,7-dimethyl-8-ribityllumazine synthase (EC 2.5.1.78). Genes: ribH (BC343_08500, A0A1S9PCK9)
  (2S)-2-hydroxy-3-oxobutyl phosphate + 5-amino-6-(D-ribitylamino)uracil = 6,7-dimethyl-8-(1-D-ribityl)lumazine + phosphate + 2 H2O + H(+) [RHEA:26152]
